Nucleotides and nucleic acids in Virgibacillus siamensis Marseille P2607
Subsystem of EMBL GEMs Virgibacillus siamensis Marseille P2607, a genome-scale metabolic model of Virgibacillus siamensis Marseille P2607. It holds 13 reactions and 8 genes.
The model file names no subsystems; reactions are grouped by the subsystem or pathway that their identifiers have in BiGG, VMH, KEGG or MetaCyc, so a group may be only a fragment of its pathway.

reaction | equation | compartment | EC | gene rule | PMID
3  nucleotidase  3  AMP | H2O + 3'-AMP => Adenosine + Phosphate | cytosol | 3.1.3.6 | WP_077324177.1 | -
3  nucleotidase  3  UMP | H2O + 3'-UMP => Phosphate + Uridine | cytosol | 3.1.3.6 | WP_077324177.1 | -
3  nucleotidase  3  cMP | H2O + 3'-cmp => Cytidine + Phosphate | cytosol | 3.1.3.6 | WP_077324177.1 | -
3  nucleotidase  guanosine 3  phosphate | H2O + 3'-GMP => Guanosine + Phosphate | cytosol | 3.1.3.6 | WP_077324177.1 | -
Deoxycytidine kinase | ATP + Deoxycytidine => ADP + DCMP + H+ | cytosol | 2.7.1.145, 2.7.1.213, 2.7.1.74 | WP_077329871.1 | -
Deoxyinosine kinase | ATP + Deoxyinosine => ADP + DIMP | cytosol | - | WP_077329873.1 | -
NAD kinase  GTP | GTP + Nicotinamide adenine dinucleotide => GDP + H+ + Nicotinamide adenine dinucleotide phosphate | cytosol | 2.7.1.23 | WP_077325141.1 | -
NAD kinase  dATP | DATP + Nicotinamide adenine dinucleotide => DADP + H+ + Nicotinamide adenine dinucleotide phosphate | cytosol | 2.7.1.23 | WP_077325141.1 | -
NAD kinase  dGTP | DGTP + Nicotinamide adenine dinucleotide => DGDP + H+ + Nicotinamide adenine dinucleotide phosphate | cytosol | 2.7.1.23 | WP_077325141.1 | -
NAD kinase  dCTP | DCTP + Nicotinamide adenine dinucleotide => DCDP + H+ + Nicotinamide adenine dinucleotide phosphate | cytosol | 2.7.1.23 | WP_077325141.1 | -
NAD kinase  dTTP | DTTP + Nicotinamide adenine dinucleotide => DTDP + H+ + Nicotinamide adenine dinucleotide phosphate | cytosol | 2.7.1.23 | WP_077325141.1 | -
Phosphoribosylformylglycinamidine synthase | ATP + N2-Formyl-N1-(5-phospho-D-ribosyl)glycinamide + L-Glutamine + H2O => ADP + 2-(Formamido)-N1-(5-phospho-D-ribosyl)acetamidine + L-Glutamate + 2 H+ + Phosphate | cytosol | 6.3.5.3 | WP_077324456.1 and WP_077324457.1 and WP_077324458.1 | -
Phosphoribosylaminoimidazole synthetase | ATP + 2-(Formamido)-N1-(5-phospho-D-ribosyl)acetamidine => ADP + 5-amino-1-(5-phospho-D-ribosyl)imidazole + H+ + Phosphate | cytosol | 6.3.3.1 | WP_077324460.1 | -